Urea degradation in Gordonia polyisoprenivorans VH2

Class: Nitrogen metabolism. Proteins placed by automatic annotation (unreviewed entries).

Sub-pathway: CO(2) and NH(3) from urea (urease route)
Step 1 of 1: urease (EC 3.5.1.5). Genes: ureA (GPOL_174p00900, H6N564), ureB (GPOL_174p00910, H6N565), ureC (GPOL_174p00920, H6N566)
  urea + 2 H2O + H(+) = hydrogencarbonate + 2 NH4(+) [RHEA:20557]
